Organism: Fluoribacter dumoffii Tex-KL, genome GCF_000236145.1 (Gammaproteobacteria); 6 of 11 orthologous groups of one pathway present.

- IlvA, Threonine deaminase (COG1171; EC 4.3.1.19): KQQ_RS02365 (WP_010652614.1, 327 aa), KQQ_RS16125 (WP_010655215.1, 319 aa)
- IlvB, Acetolactate synthase large subunit (COG0028; EC 2.2.1.6): KQQ_RS14765 (WP_010654965.1, 549 aa)
- IlvD, Dihydroxyacid dehydratase (COG0129; EC 4.2.1.9): KQQ_RS13525 (WP_010654730.1, 610 aa)
- LeuA, Isopropylmalate synthase (COG0119; EC 2.3.3.13): KQQ_RS06095 (WP_010653323.1, 302 aa), KQQ_RS17535 (WP_010655089.1, 381 aa)
- IlvE, Branched-chain amino acid aminotransferase (COG0115; EC 2.6.1.42): KQQ_RS13165 (WP_010654658.1, 268 aa)
- AspB, Alanine aminotransferase (COG0436; EC 2.6.1.2): KQQ_RS00170 (WP_010652154.1, 522 aa), KQQ_RS02250 (WP_010652593.1, 391 aa), KQQ_RS08575 (WP_010653805.1, 396 aa), KQQ_RS16265 (WP_010655243.1, 392 aa)
Not found in this genome: IlvH (COG0440), IlvC (COG0059), LeuC (COG0065), LeuD (COG0066), TyrB (COG1448)

Pathway or system: Isoleucine, leucine, valine biosynthesis.
